A KEGG organism pathway
Organism: Liolophura japonica (common chiton) (Eukaryotes > Animals > other Protostomes > Mollusks)
Derived from the reference map by orthology, which does not show that the pathway is active here.
Only part of this genome's gene assignments is listed here.

Interactions and regulation (reference wiring, genes placed by orthology):
- 135470361 [SEC13]/135461896 [SEC31] binds 135466246 [SEC23] and 135467667 [SAR1].
- 135481370 [PREB] activates 135467667 [SAR1].
- 135466943 [ERO1L] activates 135461635 [PDIA1] group (135461635 [PDIA1], 135477549 [PDIA4], 135476710 [ERP29], 135463567 [TXNDC5]).
- 135471049 [BCAP31] binds the complex of 135474845 [SSR1]/135473233 [SSR2]/135469616 [SSR4] + 135469629 [SEC61A]/135464505 [SEC61B].
- 135461910 [SVIP] inhibits 135466705 [UBXN1_4]/135466746 [NSFL1C] and 135475206 [NPLOC4].
- 135461910 [SVIP] binds 135470083 [VCP].
- 135466705 [UBXN1_4]/135466746 [NSFL1C] binds 135470083 [VCP].
- 135475206 [NPLOC4] binds 135470083 [VCP] and 135476607 [UFD1].
- 135477919 [WFS1] inhibits 135475360 [ATF6A].
- 135470135 [ERN1] activates 135481003 [TRAF2] and 135476321 [XBP1].
- 135481003 [TRAF2] activates 135482089 [MAP3K5].
- 135482089 [MAP3K5] activates 135480078 [MAP2K7].
- 135480078 [MAP2K7] activates 135466734 [JNK].
- 135467693 [BAX]/135482226 [BAK] activates 135482163 [CAPN2].

Genes:
- 135468096: mannosyl-oligosaccharide glucosidase-like isoform X1 [K01228; EC 3.2.1.106]
- 135478325: mannosyl-oligosaccharide alpha-1,2-mannosidase [K01230; EC 3.2.1.113]
- 135467693: apoptosis regulator BAX [K02159]
- 135469165: S-phase kinase-associated protein 1 [K03094]
- 135481003: TNF receptor-associated factor 2 [K03173; EC 2.3.2.27]
- 135462012: heat shock cognate 71 kDa protein [K03283]
- 135462013: heat shock cognate 71 kDa protein-like [K03283]
- 135466726: heat shock protein 70 B2-like [K03283]
- 135476153: heat shock protein 70 B2-like [K03283]
- 135476272: heat shock protein 70 B2-like [K03283]
- 135476273: heat shock protein 70 B2-like [K03283]
- 135476553: heat shock protein 70 B2-like [K03283]
- 135477255: heat shock protein 70 B2-like [K03283]
- 135461369: cullin 1 [K03347]
- 135482163: calpain-9-like isoform X1 [K03853; EC 3.4.22.53]
- 135472992: E3 ubiquitin-protein ligase RBX1 [K03868; EC 2.3.2.32]
- 135466172: heat shock protein 83-like [K04079]
- 135468726: heat shock protein 83-like [K04079]
- 135482089: mitogen-activated protein kinase kinase kinase 5 [K04426; EC 2.7.11.25]
- 135480078: mitogen-activated protein kinase kinase 7 [K04431; EC 2.7.12.2]
- 135466734: mitogen-activated protein kinase 8/9/10 (c-Jun N-terminal kinase) [K04440; EC 2.7.11.24]
- 135472737: ubiquilin [K04523]
- 135474883: ubiquitin-conjugating enzyme E2 J2 [K04554; EC 2.3.2.23]
- 135464564: ubiquitin-conjugating enzyme E2 G2 [K04555; EC 2.3.2.23]
- 135482317: parkin [K04556; EC 2.3.2.31]
- 135469616: translocon-associated protein subunit delta [K04571]
- 135466371: mannosyl-oligosaccharide alpha-1,3-glucosidase [K05546; EC 3.2.1.207]
- 135464176: dolichyl-diphosphooligosaccharide--protein glycosyltransferase subunit STT3A-like [K07151; EC 2.4.99.18]
- 135482096: membrane-bound transcription factor site-2 protease-like [K07765; EC 3.4.24.85]
- 135467667: GTP-binding protein SAR1b-like isoform X1 [K07953; EC 3.6.5.-]
- 135472457: calnexin [K08054]
- 135472673: LOW QUALITY PROTEIN: protein disulfide-isomerase A3-like [K08056; EC 5.3.4.1]
- 135471812: calreticulin [K08057]
- 135465404: membrane-bound transcription factor site-1 protease-like isoform X1 [K08653; EC 3.4.21.112]
- 135470135: serine/threonine-protein kinase/endoribonuclease IRE1 [K08852; EC 2.7.11.1, 3.1.26.-]
- 135468342: eukaryotic translation initiation factor 2-alpha kinase 3 [K08860; EC 2.7.11.1]
- 135476321: X box-binding protein 1 [K09027]
- 135475360: cyclic AMP-dependent transcription factor ATF-6 alpha [K09054]
- 135464505: protein transport protein SEC61 subunit beta [K09481]
- 135461909: hypoxia up-regulated 1 [K09486]
- 135480405: endoplasmic reticulum chaperone BiP-like [K09490; EC 5.6.1.10]
- 135462700: DnaJ homolog subfamily A member 1 [K09502]
- 135474783: DnaJ homolog subfamily A member 2 [K09503]
- 135464333: DnaJ homolog subfamily B member 11 [K09517]
- 135468237: DnaJ homolog subfamily B member 12 [K09518]
- 135477702: DnaJ homolog subfamily C member 1 [K09521]
- 135479017: DnaJ homolog subfamily C member 3 [K09523]
- 135467662: DnaJ homolog subfamily C member 5 [K09525]
- 135464611: DnaJ homolog subfamily C member 10 [K09530; EC 1.8.4.-]
- 135482190: translocation protein SEC63 [K09540]
- 135465709: protein lethal(2)essential for life-like [K09542]
- 135463633: BCL2-associated athanogene 1 [K09555]
- 135470877: BCL2-associated athanogene 2 [K09556]
- 135474994: LOW QUALITY PROTEIN: E3 ubiquitin-protein ligase CHIP-like [K09561; EC 2.3.2.27]
- 135466805: hsp70-interacting protein [K09562]
- 135461635: protein disulfide-isomerase-like [K09580; EC 5.3.4.1]
- 135477549: protein disulfide-isomerase A4 [K09582; EC 5.3.4.1]
- 135476710: endoplasmic reticulum protein 29 [K09586]
- 135466320: lectin, mannose-binding 2 [K10082]
- 135471206: ER degradation enhancer, mannosidase alpha-like 1 [K10084]
- 135466492: ER degradation enhancer, mannosidase alpha-like 2 [K10085]
- 135480206: ER degradation enhancer, mannosidase alpha-like 3 [K10086]
- 135461766: protein OS-9 [K10088]
- 135474524: F-box protein 6 [K10100]
- 135476486: ubiquitin-conjugating enzyme E2 G1 [K10575; EC 2.3.2.23]
- 135462004: ubiquitin-conjugating enzyme E2 J1 [K10578; EC 2.3.2.23]
- 135475182: ubiquitin conjugation factor E4 B [K10597; EC 2.3.2.27]
- 135466679: E3 ubiquitin-protein ligase synoviolin [K10601; EC 2.3.2.27]
- 135474900: E3 ubiquitin-protein ligase AMFR [K10636; EC 2.3.2.36]
- 135465723: E3 ubiquitin-protein ligase MARCH6 [K10661; EC 2.3.2.27]
- 135476536: E3 ubiquitin-protein ligase RNF5/185 [K10666; EC 2.3.2.27]
- 135470583: UV excision repair protein RAD23 [K10839]
- 135466943: ERO1-like protein alpha [K10950; EC 1.8.4.-]
- 135469629: protein transport protein SEC61 subunit alpha [K10956]
- 135465621: Derlin-1 [K11519]
- 135479216: UDP-glucose:glycoprotein glucosyltransferase [K11718; EC 2.4.1.-]
- 135466931: ataxin-3-like [K11863; EC 3.4.22.-]
- 135475256: translocation protein SEC62 [K12275]
- 135471142: dolichyl-diphosphooligosaccharide---protein glycosyltransferase subunit 1 (ribophorin I) [K12666]
- 135463624: dolichyl-diphosphooligosaccharide---protein glycosyltransferase subunit 2 (ribophorin II) [K12667]
- 135475025: dolichyl-diphosphooligosaccharide---protein glycosyltransferase subunit DDOST/WBP1 [K12670]
- 135474845: translocon-associated protein subunit alpha [K13249]
- 135473233: translocon-associated protein subunit beta [K13250]
- 135470083: transitional endoplasmic reticulum ATPase [K13525]
- 135471305: ubiquitin thioesterase OTU1-like [K13719; EC 3.1.2.-]
- 135463567: thioredoxin domain-containing protein 5 [K13984; EC 5.3.4.1]
- 135476328: Derlin-2/3 [K13989]
- 135468037: nucleotide exchange factor SIL1 [K14001]
- 135481370: prolactin regulatory element-binding protein [K14003]
- 135470361: protein transport protein SEC13 [K14004]
- 135461896: protein transport protein SEC31 [K14005]
- 135466246: protein transport protein SEC23 [K14006]
- 135468387: endoplasmic reticulum lectin 1 [K14008]
- 135471049: B-cell receptor-associated protein 31 [K14009]
- 135463544: translocating chain-associated membrane protein 1 [K14010]
- 135466746: UBX domain-containing protein 1 [K14012]
- 135461910: small VCP/p97-interacting protein [K14014]
- 135475206: nuclear protein localization protein 4 [K14015]
- 135476607: ubiquitin fusion degradation protein 1 [K14016]
- 135470488: phospholipase A-2-activating protein [K14018]
- 135477919: wolfamin [K14020]
- 135482226: Bcl-2 homologous antagonist/killer [K14021]
- 135482282: selenoprotein S [K14025]
- 135466611: SEL1 protein [K14026]
- 135472180: dolichyl-diphosphooligosaccharide---protein glycosyltransferase subunit MAGT1/TUSC3 [K19478]
- 135480889: endoplasmic reticulum Man9GlcNAc2 1,2-alpha-mannosidase [K23741; EC 3.2.1.209]
- 135466705: UBX domain-containing protein 1-like [K24348]
- 135480574: oligosaccharyltransferase complex subunit OSTC [K26501]
- 135473854: dolichyl-diphosphooligosaccharide--protein glycosyltransferase subunit KCP2 [K28202]

Name of this pathway: Protein processing in endoplasmic reticulum - Liolophura japonica (common chiton)
KEGG pathway ljp04141
Class: Genetic Information Processing > Folding, sorting and degradation
